# Base excision repair - Neoasaia chiangmaiensis
KEGG pathway nch03410
Organism: Neoasaia chiangmaiensis (Prokaryotes > Bacteria > Alphaproteobacteria > Neoasaia)
The steps and any description are KEGG's general ones. This genome's genes are matched to them by orthology.
Class: Genetic Information Processing > Replication and repair

Genes
* A0U93_08950: endonuclease III [K10773; EC 3.2.2.-, 4.2.99.18]
* A0U93_10580: A/G-specific adenine glycosylase [K03575; EC 3.2.2.31]
* A0U93_02895: DNA-formamidopyrimidine glycosylase [K10563; EC 3.2.2.23, 4.2.99.18]
* A0U93_07475: DNA-3-methyladenine glycosylase [K01247; EC 3.2.2.21]
* A0U93_00595: DNA-3-methyladenine glycosylase [K01246; EC 3.2.2.20]
* A0U93_01430: hypothetical protein [K21929; EC 3.2.2.27]
* A0U93_04380: hypothetical protein [K21929; EC 3.2.2.27]
* A0U93_13360: hypothetical protein [K21929; EC 3.2.2.27]
* A0U93_01620: exodeoxyribonuclease III [K01142; EC 3.1.11.2]
* A0U93_04755: exodeoxyribonuclease III [K01142; EC 3.1.11.2]
* A0U93_09175: DNA polymerase I [K02335; EC 2.7.7.7]
* A0U93_09875: single-stranded-DNA-specific exonuclease RecJ [K07462; EC 3.1.-.-]
* A0U93_14220: DNA ligase (NAD(+)) LigA [K01972; EC 6.5.1.2]
